Secondary metabolism > phenolics > flavonoid biosynthesis > flavonol glycosides > flavonol 3-O-glycosyltransferase
Chenopodium quinoa, MapMan bin assignment (MapMan store resource 546)

Identifier: 9.2.2.7.1
Parent bin: Secondary metabolism > phenolics > flavonoid biosynthesis > flavonol glycosides

Genes assigned to this bin (11):
aur62003013-ra, aur62003014-ra, aur62003015-ra, aur62007817-ra, aur62010257-ra, aur62010258-ra, aur62010259-ra, aur62010260-ra, aur62013241-ra, aur62013243-ra, aur62021370-ra
